Organism: Streptococcus mutans GS-5, genome GCF_000271865.1 (Bacilli); 2 of 8 orthologous groups of one pathway present.

- CysE, Serine acetyltransferase (COG1045; EC 2.3.1.30): SMUGS5_RS00745 (WP_002263005.1, 205 aa)
- CysK, Cysteine synthase (COG0031; EC 2.5.1.47): SMUGS5_RS02240 (WP_014834867.1, 308 aa)
Not found in this genome: CysN (COG2895), MET3 (COG2046), CysC (COG0529), CysH (COG0175), CysJ (COG0369), CysI (COG0155)

Pathway or system: Cysteine biosynthesis.
